7,8-dihydroneopterin triphosphate biosynthesis in Geodermatophilus saharensis

Class: Cofactor biosynthesis. Proteins placed by automatic annotation (unreviewed entries).

Sub-pathway: 7,8-dihydroneopterin triphosphate from GTP
Step 1 of 1: GTP cyclohydrolase I (EC 3.5.4.16). Genes: folE (SAMN04488107_1284, A0A239BN04), folE (SAMN04488107_3576, A0A239GU55)
  GTP + H2O = 7,8-dihydroneopterin 3'-triphosphate + formate + H(+) [RHEA:17473]
